Coenzyme metabolism > coenzyme A biosynthesis > phosphopantetheine adenylyl transferase
Triticum turgidum, MapMan bin assignment (PLAZA 5.0)

Identifier: 7.4.5
Parent bin: Coenzyme metabolism > coenzyme A biosynthesis

Genes assigned to this bin (4):
TRITD6Av1G026980, TRITD6Av1G152630, TRITD6Bv1G040470, TRITD6Bv1G138850
